FGD1
Organism: Homo sapiens
Evidence: text mining, prediction, high-throughput screens or automatic expansion of pathway diagrams; not curated as such by hand
Identifier: P98174
Protein name: FYVE, RhoGEF and PH domain-containing protein 1

Text-mined or predicted regulation:
Transcription factors without a cited paper, each regulates transcription of FGD1: CTCF, EGR1, FOXA1, HNF4A, MITF, STAT1, ZNF263 [PAZAR, DoRothEA confidence D]; TFAP2C [HOCOMOCO, PAZAR, DoRothEA confidence C]